# Scf00041.g4722 targets

Organism: Utricularia gibba
Source: PlantRegMap
Method: promoter motif matches that lie in conserved elements or pass the FunTFBS conservation filter

Targets with a functional binding site (FunTFBS) (1):
Scf00196.g12215

Targets with a motif in a conserved element (59):
Scf00001.g95, Scf00001.g99, Scf00007.g1289, Scf00017.g2514, Scf00019.g2669, Scf00019.g2704, Scf00021.g2914, Scf00028.g3571, Scf00029.g3714, Scf00032.g4007, Scf00035.g4281, Scf00036.g4295, Scf00038.g4479, Scf00038.g4513, Scf00052.g5606, Scf00057.g5969, Scf00058.g6040, Scf00060.g6148, Scf00063.g6352, Scf00089.g7878, Scf00107.g8793, Scf00110.g8921, Scf00111.g9026, Scf00112.g9077, Scf00145.g10422,
Scf00151.g10675, Scf00160.g11052, Scf00200.g12325, Scf00201.g12357, Scf00207.g12564, Scf00212.g12748, Scf00218.g12926, Scf00236.g13455, Scf00242.g13596, Scf00309.g15197, Scf00309.g15211, Scf00331.g15629, Scf00340.g15821, Scf00349.g16002, Scf00372.g16474, Scf00425.g17443, Scf00432.g17578, Scf00444.g17792, Scf00456.g17985, Scf00568.g19551, Scf00620.g20156, Scf00661.g20580, Scf00750.g21414, Scf00777.g21667, Scf00824.g22037,
Scf00947.g22886, Scf00983.g23112, Scf01019.g23286, Scf01032.g23368, Scf01061.g23519, Scf01099.g23716, Scf01099.g23717, Scf01134.g23868, Scf01153.g23969
